A KEGG organism pathway
Organism: Pampinifervens florentissimum (Prokaryotes > Bacteria > Aquificota > Pampinifervens)
Projected from a reference pathway through KEGG orthologs, so not all of it need apply to this organism.
Only part of this genome's gene assignments is listed here.

Genes:
eno (G3M65_00980): enolase 1/2/3 [K01689; EC 4.2.1.11]
rho (G3M65_07530): transcription termination factor Rho [K03628]
hfq (G3M65_01195): host factor-I protein [K03666]
hfq (G3M65_05320): host factor-I protein [K03666]
dnaK (G3M65_05530): molecular chaperone DnaK [K04043]
groL (G3M65_01070): chaperonin GroEL [K04077; EC 5.6.1.7]
rnr (G3M65_04225): ribonuclease R [K12573; EC 3.1.13.1]
rny (G3M65_07260): ribonucrease Y [K18682; EC 3.1.-.-]

This pathway is RNA degradation - Pampinifervens florentissimum.
KEGG pathway pflo03018
Class: Genetic Information Processing > Folding, sorting and degradation
